One subsystem of AGORA2 Halomonas campaniensis LS21, a genome-scale metabolic model of Halomonas campaniensis LS21, version 2.01: 8 reactions and 11 genes.
Reactions are grouped by the subsystem they have in other AGORA2 strains.

1. acetyl-CoA C-acyltransferase (butanoyl-CoA) (r), EC 2.3.1.16
   Acetyl-CoA + Butanoyl-CoA ⇌ 3-Oxohexanoyl-CoA + CoA  (cytoplasm)
   Genes: FF32_RS07385 or FF32_RS12130 or FF32_RS12030 or FF32_RS12175 or FF32_RS07790 or FF32_RS04645 or FF32_RS12130 or FF32_RS07385 or FF32_RS12030 or FF32_RS04450 or FF32_RS12175 or FF32_RS07790

2. acetyl-CoA C-acyltransferase (hexanoyl-CoA) (r), EC 2.3.1.16
   Acetyl-CoA + Hexanoyl-CoA (n-C6:0CoA) ⇌ 3-Oxooctanoyl-CoA + CoA  (cytoplasm)
   Genes: FF32_RS07385 or FF32_RS12130 or FF32_RS12030 or FF32_RS07790 or FF32_RS12175

3. acetyl-CoA C-acyltransferase (octanoyl-CoA) (r), EC 2.3.1.16
   Acetyl-CoA + Octanoyl-CoA (n-C8:0CoA) ⇌ 3-Oxodecanoyl-CoA + CoA  (cytoplasm)
   Genes: FF32_RS12175 or FF32_RS07790 or FF32_RS12130 or FF32_RS12030 or FF32_RS07385

4. acetyl-CoA C-acyltransferase (decanoyl-CoA) (r), EC 2.3.1.16
   Acetyl-CoA + Decanoyl-CoA (n-C10:0CoA) ⇌ 3-Oxododecanoyl-CoA + CoA  (cytoplasm)
   Genes: FF32_RS12130 or FF32_RS07385 or FF32_RS12030 or FF32_RS12175 or FF32_RS07790

5. acetyl-CoA C-acyltransferase (dodecanoyl-CoA) (r), EC 2.3.1.16
   Acetyl-CoA + Dodecanoyl-CoA (n-C12:0CoA) ⇌ 3-Oxotetradecanoyl-CoA + CoA  (cytoplasm)
   Genes: FF32_RS07790 or FF32_RS12175 or FF32_RS12130 or FF32_RS12030 or FF32_RS07385

6. acetyl-CoA C-acyltransferase (tetradecanoyl-CoA) (r), EC 2.3.1.16
   Acetyl-CoA + Tetradecanoyl-CoA (n-C14:0CoA) ⇌ 3-oxopalmitoyl-CoA(4-) + CoA  (cytoplasm)
   Genes: FF32_RS07790 or FF32_RS12175 or FF32_RS07385 or FF32_RS12130 or FF32_RS12030

7. Acetyl Coenzyme A Acp Transacylase, EC 2.3.1.38
   acyl carrier protein + Acetyl-CoA ⇌ Acetyl-ACP + CoA  (cytoplasm)
   Genes: (FF32_RS02640 or FF32_RS16805) and FF32_RS11930

8. Malonyl Coenzyme A-Acp Transacylase, EC 2.3.1.85
   acyl carrier protein + Malonyl-CoA ⇌ CoA + Malonyl-[acyl-carrier protein]  (cytoplasm)
   Genes: FF32_RS16820

Genes: FF32_RS07385, FF32_RS12130, FF32_RS12030, FF32_RS12175, FF32_RS07790, FF32_RS04645, FF32_RS04450, FF32_RS02640, FF32_RS16805, FF32_RS11930, FF32_RS16820

Subsystem: Fatty acid oxidation